Glycolate biosynthesis in Pseudaminobacter salicylatoxidans

Class: Organic acid metabolism. Proteins placed by automatic annotation (unreviewed entries).

Sub-pathway: glycolate from 2-phosphoglycolate
Step 1 of 1: phosphoglycolate phosphatase (EC 3.1.3.18). Genes: C7441_12069 (A0A316BR07), C7441_102431 (A0A316C8B0)
  2-phosphoglycolate + H2O = glycolate + phosphate [RHEA:14369]
